One subsystem of EMBL GEMs Rhodoferax antarcticus DSM 24876, a genome-scale metabolic model of Rhodoferax antarcticus DSM 24876: 8 reactions and 9 genes.
The model file names no subsystems; reactions are grouped by the subsystem or pathway that their identifiers have in BiGG, VMH, KEGG or MetaCyc, so a group may be only a fragment of its pathway.

- Isocitrate → Glyoxylate + Succinate in the cytosol. Isocitrate lyase (EC 4.1.3.1), encoded by WP_075587396.1.
- Acetyl-CoA + Glyoxylate + H2O → CoA + H+ + L-Malate in the cytosol. Malate synthase (EC 2.3.3.9), encoded by WP_075585260.1.
- L-Malate + NAD+ → CO2 + NADH + Pyruvate in the cytosol. Malic enzyme (NAD) (EC 1.1.1.39), encoded by WP_075585734.1.
- L-Malate + NADP+ → CO2 + NADPH + Pyruvate in the cytosol. Malic enzyme (NADP) (EC 1.1.1.40), encoded by WP_075585928.1.
- H2O + Diphosphate → H+ + 2 Phosphate in the cytosol. Inorganic diphosphatase (EC 3.6.1.1), encoded by WP_075585792.1 or WP_075587070.1 or WP_075587354.1.
- H2O + Inorganic triphosphate → H+ + Phosphate + Diphosphate in the cytosol. Inorganic triphosphatase (EC 3.6.1.25), encoded by WP_075585792.1 or WP_075587354.1.
- CO2 + H2O + Phosphoenolpyruvate → H+ + Oxaloacetate + Phosphate in the cytosol. Phosphoenolpyruvate carboxylase (EC 4.1.1.31), encoded by WP_075586398.1.
- ATP + Oxaloacetate → ADP + CO2 + Phosphoenolpyruvate in the cytosol. Phosphoenolpyruvate carboxykinase (EC 4.1.1.49), encoded by WP_075587032.1.

Genes: WP_075587396.1, WP_075585260.1, WP_075585734.1, WP_075585928.1, WP_075585792.1, WP_075587070.1, WP_075587354.1, WP_075586398.1, WP_075587032.1

Subsystem: Anaplerotic Reactions